# Biotin metabolism - Sulfolobus acidocaldarius SUSAZ
KEGG pathway sacs00780
Organism: Sulfolobus acidocaldarius SUSAZ (Prokaryotes > Archaea > Thermoproteota > Sulfolobus)
Genes are placed on KEGG's reference pathway by orthology. The organism may not use every step.
Class: Metabolism > Metabolism of cofactors and vitamins

Reactions
3-Ketoglutaryl-[acp] methyl ester => 3-Hydroxyglutaryl-[acp] methyl ester. 3-Ketoglutaryl-[acp] methyl ester + NADPH + H+ <=> 3-Hydroxyglutaryl-[acp] methyl ester + NADP+ (R10116, EC 1.1.1.100). Catalysed by 3-oxoacyl-[acyl-carrier protein] reductase: SUSAZ_00795, fabG (SUSAZ_01205), fabG (SUSAZ_05150), SUSAZ_06250, SUSAZ_09080.
3-Ketopimeloyl-[acp] methyl ester => 3-Hydroxypimeloyl-[acp] methyl ester. 3-Ketopimeloyl-[acp] methyl ester + NADPH + H+ <=> 3-Hydroxypimeloyl-[acp] methyl ester + NADP+ (R10120, EC 1.1.1.100). Catalysed by 3-oxoacyl-[acyl-carrier protein] reductase: SUSAZ_00795, fabG, SUSAZ_06250, SUSAZ_09080.
Biotin => Biotinyl-5'-AMP. ATP + Biotin <=> Diphosphate + Biotinyl-5'-AMP (R01074, EC 6.3.4.15). Catalysed by BirA family transcriptional regulator, biotin operon repressor / biotin---[acetyl-CoA-carboxylase] ligase: SUSAZ_07770.
Biotinyl-5'-AMP => Holo-[carboxylase]. Biotinyl-5'-AMP + Apo-[carboxylase] <=> AMP + Holo-[carboxylase] (R05145, EC 6.3.4.15). Catalysed by BirA family transcriptional regulator, biotin operon repressor / biotin---[acetyl-CoA-carboxylase] ligase: SUSAZ_07770.
